Carbohydrate-active enzymes of one genome, by CAZy family (locus or protein name [GenBank protein]).
Glycoside Hydrolases (GH) in 66 proteins; GlycosylTransferases (GT) in 45 proteins; Carbohydrate Esterases (CE) in 7 proteins; Carbohydrate-Binding Modules (CBM) in 13 proteins

GH1 (6): KGA69_11525 [QVJ12107.1]; KGA69_19390 [QVJ12365.1]; KGA69_22620 [QVJ09708.1]; KGA69_14215 (AscB) [QVJ08162.1]; KGA69_10415 (BglA) [QVJ11898.1]; KGA69_12970 [QVJ07929.1]
GH2 (2): KGA69_18895 [QVJ09025.1]; KGA69_09475 (EbgA) [QVJ11721.1]
GH3 (3): KGA69_20890 (NagZ) [QVJ09385.1]; KGA69_16390 [QVJ08561.1]; KGA69_14275 (BglX) [QVJ08174.1]
GH4 (5): KGA69_16235 [QVJ08530.1]; KGA69_04460 [QVJ10796.1]; KGA69_03770 [QVJ10667.1]; KGA69_06775 [QVJ11206.1]; KGA69_06410 [QVJ11142.1]
GH8 (1): KGA69_07440 (BcsZ) [QVJ11332.1]
GH13 (3): KGA69_07200 [QVJ11287.1]; KGA69_15040 (AmyA) [QVJ08308.1]; KGA69_03760 (TreC) [QVJ10665.1]
GH18 (1): KGA69_16065 [QVJ08498.1]
GH18+CBM5 (2): KGA69_02590 [QVJ10446.1]; KGA69_23710 [QVJ09897.1]
GH19+CBM73 (1): KGA69_01645 [QVJ10264.1]
GH20 (1): KGA69_03740 [QVJ10661.1]
GH23 (5): KGA69_02735 (SltY) [QVJ10473.1]; KGA69_04685 [QVJ10836.1]; KGA69_15655 (EmtA) [QVJ08422.1]; KGA69_10020 (MltC) [QVJ12268.1]; KGA69_12630 (MltF) [QVJ07866.1]
GH23+CBM50+CBM50 (1): KGA69_01510 (MltD) [QVJ10244.1]
GH24 (1): KGA69_07500 [QVJ11344.1]
GH28 (1): KGA69_12955 [QVJ07926.1]
GH31 (2): KGA69_06725 (YicI) [QVJ11197.1]; KGA69_22595 [QVJ09703.1]
GH32 (2): KGA69_10920 [QVJ11993.1]; KGA69_21805 [QVJ09552.1]
GH33 (1): KGA69_18795 [QVJ09006.1]
GH36 (1): KGA69_09215 [QVJ11672.1]
GH37 (2): KGA69_07510 [QVJ11346.1]; KGA69_15675 [QVJ08426.1]
GH43 (1): KGA69_02005 [QVJ10333.1]
GH43+CBM91 (1): KGA69_16665 [QVJ08613.1]
GH63 (1): KGA69_09450 (YgjK) [QVJ11716.1]
GH73 (1): KGA69_21655 (FlgJ) [QVJ09524.1]
GH77 (1): KGA69_08000 (MalQ) [QVJ11439.1]
GH78 (1): KGA69_17505 [QVJ08773.1]
GH88 (1): KGA69_09945 [QVJ11811.1]
GH91 (1): KGA69_14880 [QVJ08286.1]
GH102 (1): KGA69_11090 (MltA) [QVJ12023.1]
GH103 (1): KGA69_11610 (MltB) [QVJ12124.1]
GH104 (1): KGA69_12245 [QVJ07803.1]
GH105 (3): KGA69_12945 [QVJ07925.1]; KGA69_15195 [QVJ08335.1]; KGA69_09565 [QVJ11738.1]
GH108 (1): KGA69_02600 [QVJ10448.1]
GH154 (1): KGA69_09935 [QVJ11809.1]
GH186 (2): KGA69_21095 (MdoG) [QVJ09423.1]; KGA69_17220 [QVJ08717.1]
GHnc (3): KGA69_07205 [QVJ11288.1]; KGA69_16540 [QVJ08589.1]; KGA69_20935 (YceG) [QVJ09393.1]
GT2 (14): KGA69_21090 (MdoH) [QVJ09422.1]; KGA69_14685 [QVJ08250.1]; KGA69_07430 (BcsA) [QVJ11330.1]; KGA69_06955 [QVJ11240.1]; KGA69_07025 [QVJ11254.1]; KGA69_04410 (PgaC) [QVJ10786.1]; KGA69_07635 (ArnC) [QVJ11368.1]; KGA69_14970 [QVJ08296.1]; KGA69_14675 [QVJ08248.1]; KGA69_06945 [QVJ11238.1]; KGA69_07710 [QVJ11383.1]; KGA69_14665 [QVJ08246.1]; KGA69_01285 [QVJ10208.1]; KGA69_14680 [QVJ08249.1]
GT4 (9): KGA69_14575 [QVJ08229.1]; KGA69_14670 [QVJ08247.1]; KGA69_14615 [QVJ08236.1]; KGA69_06960 [QVJ11241.1]; KGA69_01295 [QVJ10210.1]; KGA69_01290 [QVJ10209.1]; KGA69_14605 [QVJ08234.1]; KGA69_06965 [QVJ11242.1]; KGA69_14580 [QVJ08230.1]
GT5 (1): KGA69_07950 (GlgA) [QVJ11429.1]
GT9 (3): KGA69_06995 (RfaC) [QVJ11248.1]; KGA69_06970 (RfaQ) [QVJ11243.1]; KGA69_07000 (RfaF) [QVJ11249.1]
GT19 (1): KGA69_01665 (LpxB) [QVJ10268.1]
GT20 (1): KGA69_15180 (OtsA) [QVJ08332.1]
GT26 (1): KGA69_05875 (RffM) [QVJ11046.1]
GT28 (1): KGA69_02105 (MurG) [QVJ10353.1]
GT30 (1): KGA69_06950 (WaaA) [QVJ11239.1]
GT35 (2): KGA69_07995 (MalP) [QVJ11438.1]; KGA69_07955 (GlgP) [QVJ11430.1]
GT51 (4): KGA69_08890 (MtgA) [QVJ11611.1]; KGA69_01825 (MrcB) [QVJ10300.1]; KGA69_12775 (PbpC) [QVJ07894.1]; KGA69_08135 (MrcA) [QVJ11466.1]
GT56 (1): KGA69_05885 [QVJ11048.1]
GT73 (1): KGA69_06990 [QVJ11247.1]
GT83 (1): KGA69_07650 (ArnT) [QVJ11371.1]
GT119 (2): KGA69_02110 (FtsW) [QVJ10354.1]; KGA69_23510 (MrdB) [QVJ09861.1]
GT120 (1): KGA69_05880 (WzyE) [QVJ11047.1]
GT121 (1): KGA69_06985 [QVJ11246.1]
CE4 (1): KGA69_18295 (PuuE) [QVJ08914.1]
CE4+GH153 (1): KGA69_04405 (PgaB) [QVJ10785.1]
CE8 (1): KGA69_22890 [QVJ09761.1]
CE9 (3): KGA69_23350 (NagA) [QVJ09838.1]; KGA69_09230 (NagA) [QVJ11675.1]; KGA69_05275 (NagA) [QVJ10937.1]
CE11 (1): KGA69_02075 (LpxC) [QVJ10347.1]
CBM34+GH13 (1): KGA69_00810 (MalZ) [QVJ12202.1]
CBM48+GH13 (2): KGA69_07935 (GlgB) [QVJ11426.1]; KGA69_07940 (GlgX) [QVJ11427.1]
CBM50 (4): KGA69_09915 (LysM) [QVJ11805.1]; KGA69_15285 (MepM) [QVJ08353.1]; KGA69_10510 [QVJ11916.1]; KGA69_11315 (NlpD) [QVJ12067.1]
CBMnc (1): KGA69_20105 [QVJ09244.1]

This is Klebsiella sp. A52.